L-histidine biosynthesis in Erwinia piriflorinigrans CFBP 5888

Class: Amino-acid biosynthesis. Proteins placed by automatic annotation (unreviewed entries).

Sub-pathway: L-histidine from 5-phospho-alpha-D-ribose 1-diphosphate
Step 1 of 9: ATP phosphoribosyltransferase (EC 2.4.2.17). Genes: hisG (EPIR_2307, V5Z8J1)
  1-(5-phospho-beta-D-ribosyl)-ATP + diphosphate = 5-phospho-alpha-D-ribose 1-diphosphate + ATP [RHEA:18473]
Step 3 of 9: phosphoribosyl-AMP cyclohydrolase (EC 3.5.4.19); phosphoribosyl-ATP diphosphatase (EC 3.6.1.31). Genes: hisI (EPIR_2314, V5Z8W9)
  1-(5-phospho-beta-D-ribosyl)-5'-AMP + H2O = 1-(5-phospho-beta-D-ribosyl)-5-[(5-phospho-beta-D-ribosylamino)methylideneamino]imidazole-4-carboxamide [RHEA:20049]
  1-(5-phospho-beta-D-ribosyl)-ATP + H2O = 1-(5-phospho-beta-D-ribosyl)-5'-AMP + diphosphate + H(+) [RHEA:22828]
Step 4 of 9: 1-(5-phosphoribosyl)-5-[(5-phosphoribosylamino)methylideneamino]imidazole-4-carboxamide isomerase (EC 5.3.1.16). Genes: hisA (EPIR_2312, V5Z8J8)
  1-(5-phospho-beta-D-ribosyl)-5-[(5-phospho-beta-D-ribosylamino)methylideneamino]imidazole-4-carboxamide = 5-[(5-phospho-1-deoxy-D-ribulos-1-ylimino)methylamino]-1-(5-phospho-beta-D-ribosyl)imidazole-4-carboxamide [RHEA:15469]
Step 5 of 9: imidazole glycerol-phosphate synthase (EC 4.3.2.10). Genes: hisF (EPIR_2313, V5Z9P7)
  5-[(5-phospho-1-deoxy-D-ribulos-1-ylimino)methylamino]-1-(5-phospho-beta-D-ribosyl)imidazole-4-carboxamide + L-glutamine = D-erythro-1-(imidazol-4-yl)glycerol 3-phosphate + 5-amino-1-(5-phospho-beta-D-ribosyl)imidazole-4-carboxamide + L-glutamate + H(+) [RHEA:24793]
Step 5 of 9: imidazole glycerol-phosphate synthase (EC 4.3.2.10); glutaminase (EC 3.5.1.2). Genes: hisH (EPIR_2311, V5Z9H1)
  5-[(5-phospho-1-deoxy-D-ribulos-1-ylimino)methylamino]-1-(5-phospho-beta-D-ribosyl)imidazole-4-carboxamide + L-glutamine = D-erythro-1-(imidazol-4-yl)glycerol 3-phosphate + 5-amino-1-(5-phospho-beta-D-ribosyl)imidazole-4-carboxamide + L-glutamate + H(+) [RHEA:24793]
  L-glutamine + H2O = L-glutamate + NH4(+) [RHEA:15889]
Step 6 of 9: imidazoleglycerol-phosphate dehydratase (EC 4.2.1.19); histidinol-phosphatase (EC 3.1.3.15). Genes: hisB (EPIR_2310, V5Z9Q7)
  D-erythro-1-(imidazol-4-yl)glycerol 3-phosphate = 3-(imidazol-4-yl)-2-oxopropyl phosphate + H2O [RHEA:11040]
  L-histidinol phosphate + H2O = L-histidinol + phosphate [RHEA:14465]
Step 7 of 9: histidinol-phosphate transaminase (EC 2.6.1.9). Genes: hisC (EPIR_2309, V5Z8W6)
  L-histidinol phosphate + 2-oxoglutarate = 3-(imidazol-4-yl)-2-oxopropyl phosphate + L-glutamate [RHEA:23744]
Step 9 of 9: histidinol dehydrogenase (EC 1.1.1.23). Genes: hisD (EPIR_2308, V5Z9P2)
  L-histidinol + 2 NAD(+) + H2O = L-histidine + 2 NADH + 3 H(+) [RHEA:20641]
